# Lipid metabolism > glycerolipid biosynthesis > diacylglycerol > phosphatidate phosphatase (LPP-epsilon)

Organism: Capsicum annuum
Source: MapMan bin assignment (PLAZA 5.0)

Genes assigned to this bin (4):
CAN.G358.47 CAN.G358.48 CAN.G53.3 CAN.G53.4

Identifier: 5.2.2.4
Parent bin: Lipid metabolism > glycerolipid biosynthesis > diacylglycerol
